A KEGG organism pathway
Organism: Glutamicibacter mishrai (Prokaryotes > Bacteria > Actinomycetota > Glutamicibacter)
Genes are placed on KEGG's reference pathway by orthology. The organism may not use every step.
Only part of this genome's gene assignments is listed here.

Reactions
* Digalactosylceramide => Galactosylceramide. Digalactosylceramide + H2O <=> Galactosylceramide + D-Galactose (R04019, EC 3.2.1.22). Catalysed by alpha-galactosidase: NMP99_16985.
* alpha-D-Galactosyl-(1->4)-beta-D-galactosyl-(1->4)-beta-D-glucosyl-(1<->1)-ceramide => Lactosylceramide. alpha-D-Galactosyl-(1->4)-beta-D-galactosyl-(1->4)-beta-D-glucosyl-(1<->1)-ceramide + H2O <=> D-Galactose + Lactosylceramide (R03618, EC 3.2.1.22). Catalysed by alpha-galactosidase: NMP99_16985.

The pathway described above: Sphingolipid metabolism - Glutamicibacter mishrai
KEGG pathway gmi00600
Class: Metabolism > Lipid metabolism
